Pertussis - Suncus etruscus (white-toothed pygmy shrew)
KEGG pathway setr05133
Organism: Suncus etruscus (white-toothed pygmy shrew) (Eukaryotes > Animals > Mammals > Eulipotyphla)
The steps and any description are KEGG's general ones. This genome's genes are matched to them by orthology.
Class: Human Diseases > Infectious disease: bacterial

Pertussis, also known as whooping cough, is an acute respiratory infectious disease caused by a bacteria called Bordetella Pertussis. The characteristic symptoms are paroxysmal cough, inspiratory wheezing and post-tussive vomiting. Following the inhalation of respiratory secretions from an infected individual, bacteria enter the upper respiratory tract and adhere to epithelial cells. Several adhesion factors have been implicated: the filamentous hemagglutinin (FHA), fimbriae, and pertactin (Prn). Pertussis toxin (Ptx) and adenylate cyclase toxin (ACT) have been identified so far as major protein toxins of B. pertussis. PTX is a hexameric AB5-type exotoxin. Catalytic A subunit catalyzes the ADP-ribosylation of the Gi subunits of the heterotrimeric G protein, then inhibits multiple downstream pathways. ACT is able to penetrate the cytoplasmic membrane of host cells and becomes activated through the cleavage and the binding of calmodulin (CaM). Activated ACT converts ATP to cyclic AMP and subverts cellular signaling pathways.

## Interactions and regulation (reference wiring, genes placed by orthology)
- ATP is linked to RHOA (relation type not given).
- RHOA indirectly activates CFL2/CFL1.
- Potassium cation is linked to the complex of 126016066 [CASP1] + PYCARD (relation type not given).
- The complex of 126016066 [CASP1] + PYCARD activates IL1B.
- 3',5'-Cyclic AMP is linked to MAPK14 group (MAPK14, MAPK13, MAPK11, MAPK12) and MAPK3/MAPK1 (relation type not given).
- MAPK14 group activates FOS/JUN by phosphorylation.
- MAPK3/MAPK1 activates FOS/JUN by phosphorylation.
- SERPING1 inhibits the complex of C1R + C1S + C1QA/C1QB/C1QC.
- The complex of C1R + C1S + C1QA/C1QB/C1QC activates the complex of 125996217 [C4] + C2.
- The complex of 125996217 [C4] + C2 indirectly activates C3 and 126008811 [C5].
- C4BPB/126004298 [C4BPA] inhibits 125996217 [C4].
- IRF1 induces expression of IL12A/IL12B.
- IRF8 induces expression of IL12A/IL12B.
- TLR4 activates the complex of MYD88 + TIRAP and TICAM2.
- TLR4 indirectly activates MAPK3/MAPK1 and GNAI3/GNAI2/GNAI1 by phosphorylation.
- TICAM2 activates TICAM1.
- TICAM1 indirectly activates IRF3.
- GNAI3/GNAI2/GNAI1 indirectly activates MAPK14 group, MAPK9/MAPK10/MAPK8 and MAPK3/MAPK1 by phosphorylation.
- MAPK9/MAPK10/MAPK8 activates FOS/JUN by phosphorylation.
- MYD88 activates the complex of IRAK1 + IRAK4.
- The complex of IRAK1 + IRAK4 activates TRAF6.
- TRAF6 indirectly activates MAPK14 group and MAPK9/MAPK10/MAPK8 by phosphorylation.
- TRAF6 indirectly activates NFKB1/RELA.
- NOD1 indirectly activates IL1A/IL1B.
- IL1A/IL1B indirectly activates NOS2.

## Genes
- C1R (126006532): complement C1r subcomponent [K01330; EC 3.4.21.41]
- C1S (126006663): LOW QUALITY PROTEIN: complement C1s subcomponent [K01331; EC 3.4.21.42]
- C2 (125996183): complement C2 [K01332; EC 3.4.21.43]
- 126016066: caspase-1-like [K01370; EC 3.4.22.36]
- 126001307: calmodulin-1-like [K02183]
- CALM1 (126003621): calmodulin-1 [K02183]
- 126013297: calmodulin-like protein 3 [K02183]
- 126013298: calmodulin-4-like [K02183]
- CALML4 (126015982): calmodulin-like protein 4 [K02183]
- CALM2 (126023953): calmodulin-2 [K02183]
- CALM3 (126028268): calmodulin-3 [K02183]
- 126031280: calmodulin-1-like [K02183]
- 126006887: caspase-3-like [K02187; EC 3.4.22.56]
- 126007206: caspase-3-like [K02187; EC 3.4.22.56]
- 126007207: caspase-3-like [K02187; EC 3.4.22.56]
- NFKB1 (126027544): nuclear factor NF-kappa-B p105 subunit [K02580]
- TNF (125996221): tumor necrosis factor [K03156]
- TRAF6 (126017923): TNF receptor-associated factor 6 [K03175; EC 2.3.2.27]
- C1QA (126011270): complement C1q subcomponent subunit A [K03986]
- C1QB (126011266): complement C1q subcomponent subunit B [K03987]
- C1QC (126011271): complement C1q subcomponent subunit C [K03988]
- 125996217: complement C4-like [K03989]
- C3 (126031197): complement C3 [K03990]
- 126008811: complement component 5 [K03994]
- SERPING1 (126017623): plasma protease C1 inhibitor [K04001]
- 126004298: complement component 4 binding protein alpha [K04002]
- C4BPB (126004297): C4b-binding protein beta chain [K04003]
- MAPK3 (126029893): mitogen-activated protein kinase 3 [K04371; EC 2.7.11.24]
- MAPK1 (126033704): mitogen-activated protein kinase 1 [K04371; EC 2.7.11.24]
- FOS (126004042): protein c-Fos [K04379]
- IL1A (126023995): interleukin-1 alpha [K04383]
- CD14 (126028335): monocyte differentiation antigen CD14 [K04391]
- CASP7 (125994946): caspase-7 [K04397; EC 3.4.22.60]
- 126033458: caspase-7-like [K04397; EC 3.4.22.60]
- MAPK9 (126015663): mitogen-activated protein kinase 9 isoform X1 [K04440; EC 2.7.11.24]
- MAPK10 (126032054): mitogen-activated protein kinase 10 isoform X1 [K04440; EC 2.7.11.24]
- MAPK8 (126033690): mitogen-activated protein kinase 8 isoform X1 [K04440; EC 2.7.11.24]
- MAPK14 (125996324): mitogen-activated protein kinase 14 isoform X1 [K04441; EC 2.7.11.24]
- MAPK13 (125996366): mitogen-activated protein kinase 13 [K04441; EC 2.7.11.24]
- MAPK11 (126006273): mitogen-activated protein kinase 11 [K04441; EC 2.7.11.24]
- MAPK12 (126006370): mitogen-activated protein kinase 12 [K04441; EC 2.7.11.24]
- JUN (126010979): transcription factor Jun [K04448]
- RHOA (126014129): LOW QUALITY PROTEIN: transforming protein RhoA [K04513]
- IL1B (126024019): interleukin-1 beta [K04519]
- GNAI3 (125997317): guanine nucleotide-binding protein G(i) subunit alpha-3 [K04630]
- GNAI2 (126014071): guanine nucleotide-binding protein G(i) subunit alpha-2 [K04630]
- GNAI1 (126022872): guanine nucleotide-binding protein G(i) subunit alpha-1 [K04630]
- MYD88 (125998189): myeloid differentiation primary response protein MyD88 [K04729]
- IRAK1 (125999355): interleukin-1 receptor-associated kinase 1 [K04730; EC 2.7.11.1]
- IRAK4 (126022862): interleukin-1 receptor-associated kinase 4 [K04733; EC 2.7.11.1]
- RELA (126019025): transcription factor p65 [K04735]
- LY96 (126020387): lymphocyte antigen 96 [K05400]
- TIRAP (126016334): toll/interleukin-1 receptor domain-containing adapter protein [K05403]
- IL12A (126026256): interleukin-12 subunit alpha [K05406]
- TICAM2 (126006111): TIR domain-containing adapter molecule 2 [K05409]
- IRF3 (126027203): interferon regulatory factor 3 [K05411]
- IL12B (126011600): interleukin-12 subunit beta [K05425]
- IL23A (126023039): interleukin-23 subunit alpha [K05426]
- IL10 (126004565): interleukin-10 [K05443]
- 126032178: C-X-C motif chemokine 6-like [K05506]
- ITGB1 (126013943): integrin beta-1 [K05719]
- CFL2 (125998819): cofilin-2 [K05765]
- CFL1 (126018087): cofilin-1 [K05765]
- TICAM1 (126030121): TIR domain-containing adapter molecule 1 [K05842]
- ITGAM (126030989): integrin alpha-M [K06461]
- ITGB2 (126025916): integrin beta-2 [K06464]
- ITGA5 (126022672): integrin alpha-5 [K06484]
- NOD1 (126025525): nucleotide-binding oligomerization domain-containing protein 1 [K08727]
- IRF1 (126027813): interferon regulatory factor 1 [K09444]
- CXCL8 (126032265): interleukin-8 [K10030]
- 126033762: pulmonary surfactant-associated protein A-like [K10067]
- IRF8 (126027811): interferon regulatory factor 8 [K10155]
- TLR4 (126009607): LOW QUALITY PROTEIN: toll-like receptor 4 [K10160]
- PYCARD (126030953): apoptosis-associated speck-like protein containing a CARD [K12799]
- NOS2 (126030732): nitric oxide synthase, inducible [K13241; EC 1.14.13.39]
